Hexose metabolism in Wuchereria bancrofti

Class: Carbohydrate metabolism. Proteins placed by automatic annotation (unreviewed entries).

Member: aldose 1-epimerase (EC 5.1.3.3). Genes: WBA_LOCUS2487 (A0A3P7DH36)
  alpha-D-glucose = beta-D-glucose [RHEA:10264]
  alpha-D-galactose = beta-D-galactose [RHEA:28675]
Member: hexokinase (EC 2.7.1.1); glucokinase (EC 2.7.1.2). Genes: WBA_LOCUS9161 (A0A3P7G3E8)
  D-glucose + ATP = D-glucose 6-phosphate + ADP + H(+) [RHEA:17825]
  a D-hexose + ATP = a D-hexose 6-phosphate + ADP + H(+) [RHEA:22740]
Member: hexokinase (EC 2.7.1.1); glucokinase (EC 2.7.1.2). Genes: WBA_LOCUS4855 (J9EJY8), WBA_LOCUS1730 (A0A3P7DX84)
  D-glucose + ATP = D-glucose 6-phosphate + ADP + H(+) [RHEA:17825]
  a D-hexose + ATP = a D-hexose 6-phosphate + ADP + H(+) [RHEA:22740]
  D-fructose + ATP = D-fructose 6-phosphate + ADP + H(+) [RHEA:16125]
  D-mannose + ATP = D-mannose 6-phosphate + ADP + H(+) [RHEA:11028]
